Organism: Sporisorium scitamineum. Proteins placed by automatic annotation (unreviewed entries).

Sub-pathway: (4-hydroxyphenyl)pyruvate from prephenate (NADP(+) route)
Step 1 of 1: prephenate dehydrogenase (NADP(+)) (EC 1.3.1.13). Genes: SSCI21690.1 (A0A0F7RWM1)
  prephenate + NADP(+) = 3-(4-hydroxyphenyl)pyruvate + CO2 + NADPH [RHEA:21640]

Pathway: L-tyrosine biosynthesis (amino-acid biosynthesis) in Sporisorium scitamineum.
